Pathway: Phenazine biosynthesis - Rugositalea oryzae
KEGG pathway rhz00405
Organism: Rugositalea oryzae (Prokaryotes > Bacteria > Alphaproteobacteria > Rugositalea)
Genes are placed on KEGG's reference pathway by orthology. The organism may not use every step.
Class: Metabolism > Biosynthesis of other secondary metabolites

Reactions:
* (5S,6S)-6-Amino-5-hydroxycyclohexa-1,3-diene-1-carboxylate <=> (1R,6S)-6-Amino-5-oxocyclohex-2-ene-1-carboxylate (R09707, EC 5.3.3.17). Catalysed by trans-2,3-dihydro-3-hydroxyanthranilate isomerase: RHPLAN_57250.
* 5-Methylphenazine-1-carboxylate => Pyocyanine. 5-Methylphenazine-1-carboxylate + NADH + Oxygen <=> Pyocyanine + NAD+ + CO2 + H2O (R11346, EC 1.14.13.218). Catalysed by 5-methylphenazine-1-carboxylate 1-monooxygenase: RHPLAN_29510, RHPLAN_38520, RHPLAN_41260, RHPLAN_49870.
* Chorismate => Anthranilate. Chorismate + L-Glutamine <=> Anthranilate + Pyruvate + L-Glutamate (R00986, EC 4.1.3.27). Catalysed by anthranilate synthase component I: RHPLAN_39300; anthranilate synthase component II: RHPLAN_39280.
* Phenazine-1-carboxylate => 1-Hydroxyphenazine. Phenazine-1-carboxylate + NADH + Oxygen + H+ <=> 1-Hydroxyphenazine + NAD+ + CO2 + H2O (R11578, EC 1.14.13.218). Catalysed by 5-methylphenazine-1-carboxylate 1-monooxygenase: RHPLAN_29510, RHPLAN_38520, RHPLAN_41260, RHPLAN_49870.
